A KEGG organism pathway
Organism: Mandrillus leucophaeus (drill) (Eukaryotes > Animals > Mammals > Primates)
Derived from the reference map by orthology, which does not show that the pathway is active here.

Interactions and regulation (reference wiring, genes placed by orthology):
  Key: -> activation, -| inhibition, => induced expression, =| repressed expression, --- binding, -+- dissociation, ..> indirect effect, -/- lost interaction, ... state change.
  PTPRC -> LCK; FYN (dephosphorylation)
  FYN -> LCK; ZAP70 (phosphorylation)
  LCK -> ZAP70 (phosphorylation)
  ZAP70 --- CD247; DLG1
  ZAP70 -> MAPK11 group (MAPK11, MAPK12, MAPK14, MAPK13); LAT; LCP2 (phosphorylation)
  CD247 --- FYN (phosphorylation)
  DLG1 --- MAPK11 group
  MAPK11 group -> NFATC2/NFATC1/NFATC3 (indirect effect)
  NFATC2/NFATC1/NFATC3 => IL2; IL4; IL5; IL10; IFNG; CSF2; TNF; CDK4
  LAT --- GRAP2
  GRAP2 --- LCP2
  CD4/CD8A/CD8B --- LCK
  CD3E --- FYN (phosphorylation)
  CBLB -| LCK; FYN (ubiquitination)
  CBLB -| ZAP70 (ubiquitination)
  NCK1 --- LCP2
  NCK1 -> PAK1 group (PAK1, PAK2, PAK3, PAK4, PAK5, PAK6) (phosphorylation)
  GRB2 --- LAT
  GRB2 -> SOS1/SOS2
  SOS1/SOS2 -> RASGRP1
  RASGRP1 -> HRAS/KRAS/NRAS
  HRAS/KRAS/NRAS ..> FOS/JUN
  HRAS/KRAS/NRAS -> RAF1
  RAF1 -> MAP2K1/MAP2K2 (phosphorylation)
  MAP2K1/MAP2K2 -> MAPK3/MAPK1 (phosphorylation)
  MAPK3/MAPK1 -> FOS/JUN (phosphorylation)
  FOS/JUN => IL2; IL4; IL5; IL10; IFNG; CSF2; TNF; CDK4
  ITK/TEC --- LCP2
  ITK/TEC -> VAV1/VAV3/VAV2; PLCG1 (phosphorylation)
  VAV1/VAV3/VAV2 --- LCP2
  VAV1/VAV3/VAV2 -> CDC42/RHOA
  PLCG1 --- LCP2; LAT
  PLCG1 is linked to PRKCQ and RASGRP1 via Diacylglycerol
  PLCG1 -> D-myo-Inositol 1,4,5-trisphosphate
  PRKCQ -> MAP3K7
  PRKCQ -> CARD11 (phosphorylation)
  MAP3K7 -> IKBKB (phosphorylation)
  IKBKB phosphorylates NFKBIB/NFKBIA/NFKBIE
  NFKBIB/NFKBIA/NFKBIE -+- NFKB1/RELA
  NFKB1/RELA => IL2; IL4; IL5; IL10; IFNG; CSF2; TNF; CDK4
  Calcium cation -> PPP3CA group (PPP3CA, PPP3CC, PPP3CB, PPP3R2)
  PPP3CA group -> NFATC2/NFATC1/NFATC3 (dephosphorylation)
  PTPN6/PTPN11 --- PDCD1; CTLA4
  PTPN6/PTPN11 -| ZAP70; CD247; PIK3CA group (PIK3CA, PIK3CD, PIK3CB, PIK3R3, PIK3R1, PIK3R2) (dephosphorylation)
  PDCD1 -> PPP2CA group (PPP2CA, PPP2CB, PPP2R1A, PPP2R1B, PPP2R2D, PPP2R2A, PPP2R2B, PPP2R2C, PPP2R3C, PPP2R3A, PPP2R5A, PPP2R5E, PPP2R5D, PPP2R5C, PPP2R5B, 105551588 [PPP2R5])
  PPP2CA group -| AKT3/AKT1/AKT2 (dephosphorylation)
  AKT3/AKT1/AKT2 -| GSK3B (phosphorylation)
  AKT3/AKT1/AKT2 -> MAP3K8 (phosphorylation)
  MAP3K8 -> MAP3K14 (phosphorylation)
  MAP3K14 -> the complex of IKBKB + IKBKG + CHUK (phosphorylation)
  GSK3B -| NFATC2/NFATC1/NFATC3 (phosphorylation)
  PIK3CA group is linked to AKT3/AKT1/AKT2 via Phosphatidylinositol-3,4,5-trisphosphate
  PIK3CA group is linked to PDPK1 (relation type not given)
  PDPK1 -> AKT3/AKT1/AKT2 (phosphorylation)
  BCL10 --- MAP3K7
  the complex of MALT1 + BCL10 + CARD11 -> IKBKG (ubiquitination)
  MAP2K7 -> MAP3K7; MAPK9/MAPK8/MAPK10 (phosphorylation)
  MAPK9/MAPK8/MAPK10 -> FOS/JUN (phosphorylation)
  ICOS -> CD40LG; PIK3CA group
  CD28 -> GRB2; PIK3CA group

Genes:
  PIK3CA (105539923): phosphatidylinositol 4,5-bisphosphate 3-kinase catalytic subunit alpha isoform [K00922; EC 2.7.1.153]
  PIK3CD (105549588): phosphatidylinositol 4,5-bisphosphate 3-kinase catalytic subunit delta isoform [K00922; EC 2.7.1.153]
  PIK3CB (105552763): phosphatidylinositol 4,5-bisphosphate 3-kinase catalytic subunit beta isoform [K00922; EC 2.7.1.153]
  PLCG1 (105535768): 1-phosphatidylinositol 4,5-bisphosphate phosphodiesterase gamma-1 isoform X1 [K01116; EC 3.1.4.11]
  CDK4 (105545589): cyclin-dependent kinase 4 isoform X1 [K02089; EC 2.7.11.22]
  NFKB1 (105548314): nuclear factor NF-kappa-B p105 subunit isoform X1 [K02580]
  NFKBIB (105534635): NF-kappa-B inhibitor beta [K02581]
  PIK3R3 (105531763): phosphatidylinositol 3-kinase regulatory subunit gamma isoform X1 [K02649]
  PIK3R1 (105543389): phosphatidylinositol 3-kinase regulatory subunit alpha isoform X1 [K02649]
  PIK3R2 (105547376): phosphatidylinositol 3-kinase regulatory subunit beta [K02649]
  HRAS (105549333): GTPase HRas isoform X1 [K02833]
  GSK3B (105544615): glycogen synthase kinase-3 beta isoform X1 [K03083; EC 2.7.11.26]
  SOS1 (105551898): son of sevenless homolog 1 [K03099]
  SOS2 (105553627): son of sevenless homolog 2 [K03099]
  TNF (105554159): tumor necrosis factor [K03156]
  CD40LG (105549761): CD40 ligand isoform X1 [K03161]
  PPP2R1A (105528891): serine/threonine-protein phosphatase 2A 65 kDa regulatory subunit A alpha isoform [K03456]
  PPP2R1B (105537397): serine/threonine-protein phosphatase 2A 65 kDa regulatory subunit A beta isoform isoform X1 [K03456]
  PPP3CA (105529928): serine/threonine-protein phosphatase 2B catalytic subunit alpha isoform isoform X1 [K04348; EC 3.1.3.16]
  PPP3CC (105531014): serine/threonine-protein phosphatase 2B catalytic subunit gamma isoform isoform X1 [K04348; EC 3.1.3.16]
  PPP3CB (105547498): serine/threonine-protein phosphatase 2B catalytic subunit beta isoform isoform X1 [K04348; EC 3.1.3.16]
  RASGRP1 (105546197): RAS guanyl-releasing protein 1 [K04350]
  PPP2R2D (105540292): serine/threonine-protein phosphatase 2A 55 kDa regulatory subunit B delta isoform isoform X1 [K04354]
  PPP2R2A (105542334): serine/threonine-protein phosphatase 2A 55 kDa regulatory subunit B alpha isoform isoform X1 [K04354]
  PPP2R2B (105554910): serine/threonine-protein phosphatase 2A 55 kDa regulatory subunit B beta isoform isoform X1 [K04354]
  PPP2R2C (105555283): protein phosphatase 2, regulatory subunit B, gamma isoform X1 [K04354]
  GRB2 (105538707): growth factor receptor-bound protein 2 isoform X1 [K04364]
  RAF1 (105542175): RAF proto-oncogene serine/threonine-protein kinase isoform X1 [K04366; EC 2.7.11.1]
  MAP2K1 (105530797): dual specificity mitogen-activated protein kinase kinase 1 [K04368; EC 2.7.12.2]
  MAP2K2 (105530027): dual specificity mitogen-activated protein kinase kinase 2 [K04369; EC 2.7.12.2]
  MAPK3 (105541405): mitogen-activated protein kinase 3 isoform X1 [K04371; EC 2.7.11.24]
  MAPK1 (105544764): mitogen-activated protein kinase 1 [K04371; EC 2.7.11.24]
  FOS (105540805): proto-oncogene c-Fos isoform X1 [K04379]
  PPP2CA (105531324): serine/threonine-protein phosphatase 2A catalytic subunit alpha isoform [K04382; EC 3.1.3.16]
  PPP2CB (105537996): serine/threonine-protein phosphatase 2A catalytic subunit beta isoform [K04382; EC 3.1.3.16]
  CDC42 (105546828): cell division control protein 42 homolog isoform X1 [K04393]
  PAK1 (105546511): serine/threonine-protein kinase PAK 1 isoform X1 [K04409; EC 2.7.11.1]
  PAK2 (105538759): LOW QUALITY PROTEIN: serine/threonine-protein kinase PAK 2 [K04410; EC 2.7.11.1]
  MAP3K8 (105537669): mitogen-activated protein kinase kinase kinase 8 [K04415; EC 2.7.11.25]
  MAP3K7 (105542756): mitogen-activated protein kinase kinase kinase 7 isoform X1 [K04427; EC 2.7.11.25]
  MAP2K7 (105541149): dual specificity mitogen-activated protein kinase kinase 7 [K04431; EC 2.7.12.2]
  MAPK9 (105537274): mitogen-activated protein kinase 9 isoform X1 [K04440; EC 2.7.11.24]
  MAPK8 (105547365): mitogen-activated protein kinase 8 [K04440; EC 2.7.11.24]
  MAPK10 (105554734): mitogen-activated protein kinase 10 isoform X1 [K04440; EC 2.7.11.24]
  MAPK11 (105543603): mitogen-activated protein kinase 11 [K04441; EC 2.7.11.24]
  MAPK12 (105543619): mitogen-activated protein kinase 12 [K04441; EC 2.7.11.24]
  MAPK14 (105544221): mitogen-activated protein kinase 14 isoform X1 [K04441; EC 2.7.11.24]
  MAPK13 (105544400): mitogen-activated protein kinase 13 [K04441; EC 2.7.11.24]
  NFATC1 (105536518): nuclear factor of activated T-cells, cytoplasmic 1 [K04446]
  JUN (105534921): transcription factor AP-1 [K04448]
  AKT3 (105540494): RAC-gamma serine/threonine-protein kinase isoform X1 [K04456; EC 2.7.11.1]
  AKT1 (105541755): RAC-alpha serine/threonine-protein kinase [K04456; EC 2.7.11.1]
  AKT2 (105542359): RAC-beta serine/threonine-protein kinase [K04456; EC 2.7.11.1]
  MAP3K14 (105543832): mitogen-activated protein kinase kinase kinase 14 [K04466; EC 2.7.11.25]
  CHUK (105537745): inhibitor of nuclear factor kappa-B kinase subunit alpha [K04467; EC 2.7.11.10]
  RHOA (105540348): transforming protein RhoA [K04513]
  IFNG (105537103): interferon gamma [K04687]
  NFKBIA (105550156): NF-kappa-B inhibitor alpha isoform X1 [K04734]
  RELA (105528449): transcription factor p65 isoform X1 [K04735]
  CSF2 (105531357): granulocyte-macrophage colony-stimulating factor [K05427]
  IL5 (105531349): interleukin-5 [K05428]
  IL2 (105538406): interleukin-2 [K05429]
  IL4 (105531344): interleukin-4 isoform X1 [K05430]
  IL10 (105554609): interleukin 10 [K05443]
  PTPN6 (105541817): tyrosine-protein phosphatase non-receptor type 6 [K05697; EC 3.1.3.48]
  FYN (105532442): tyrosine-protein kinase Fyn isoform X1 [K05703; EC 2.7.10.2]
  VAV1 (105530127): proto-oncogene vav [K05730]
  VAV3 (105531076): guanine nucleotide exchange factor VAV3 isoform X1 [K05730]
  VAV2 (105547822): guanine nucleotide exchange factor VAV2 [K05730]
  PAK3 (105542811): serine/threonine-protein kinase PAK 3 isoform X1 [K05733; EC 2.7.11.1]
  PAK4 (105534636): serine/threonine-protein kinase PAK 4 [K05734; EC 2.7.11.1]
  PAK6 (105546184): serine/threonine-protein kinase PAK 6 [K05735; EC 2.7.11.1]
  PAK5 (105552841): serine/threonine-protein kinase PAK 7 [K05736; EC 2.7.11.1]
  LCK (105535062): LOW QUALITY PROTEIN: tyrosine-protein kinase Lck [K05856; EC 2.7.10.2]
  NFKBIE (105544355): LOW QUALITY PROTEIN: NF-kappa-B inhibitor epsilon [K05872]
  PPP3R2 (105546762): calcineurin subunit B type 2 [K06268]
  PDPK1 (105541556): LOW QUALITY PROTEIN: 3-phosphoinositide-dependent protein kinase 1 [K06276; EC 2.7.11.1]
  CD3D (105528217): T-cell surface glycoprotein CD3 delta chain isoform X1 [K06450]
  CD3E (105528216): T-cell surface glycoprotein CD3 epsilon chain [K06451]
  CD3G (105528218): LOW QUALITY PROTEIN: T-cell surface glycoprotein CD3 gamma chain [K06452]
  CD247 (105539575): T-cell surface glycoprotein CD3 zeta chain isoform X1 [K06453]
  CD4 (105541800): T-cell surface glycoprotein CD4 isoform X1 [K06454]
  CD8A (105533341): T-cell surface glycoprotein CD8 alpha chain isoform X1 [K06458]
  CD8B (105533340): T-cell surface glycoprotein CD8 beta chain isoform X1 [K06459]
  CD28 (105548458): T-cell-specific surface glycoprotein CD28 isoform X1 [K06470]
  PTPRC (105532173): receptor-type tyrosine-protein phosphatase C [K06478; EC 3.1.3.48]
  CTLA4 (105548456): cytotoxic T-lymphocyte protein 4 isoform X1 [K06538]
  ICOS (105548455): inducible T-cell costimulator isoform X1 [K06713]
  PDCD1 (105552794): programmed cell death protein 1 [K06744]
  IKBKB (105554929): inhibitor of nuclear factor kappa-B kinase subunit beta [K07209; EC 2.7.11.10]
  IKBKG (105534277): LOW QUALITY PROTEIN: NF-kappa-B essential modulator [K07210]
  PTPN11 (105552315): tyrosine-protein phosphatase non-receptor type 11 [K07293; EC 3.1.3.48]
  ZAP70 (105531655): tyrosine-protein kinase ZAP-70 isoform X1 [K07360; EC 2.7.10.2]
  LCP2 (105530926): lymphocyte cytosolic protein 2 [K07361]
  LAT (105541374): linker for activation of T cells family member 1 [K07362]
  ITK (105529541): tyrosine-protein kinase ITK/TSK [K07363; EC 2.7.10.2]
  TEC (105534345): tyrosine-protein kinase Tec [K07364; EC 2.7.10.2]
  NCK1 (105539845): NCK adaptor protein 1 [K07365]
  GRAP2 (105538847): GRB2-related adaptor protein 2 [K07366]
  CARD11 (105537341): caspase recruitment domain-containing protein 11 [K07367]
  BCL10 (105541191): B-cell CLL/lymphoma 10 [K07368]
  MALT1 (105533320): mucosa-associated lymphoid tissue lymphoma translocation protein 1 [K07369; EC 3.4.22.-]
  KRAS (105550009): GTPase KRas [K07827]
  NRAS (105554356): GTPase NRas isoform X1 [K07828]
  105533563: uncharacterized protein LOC105533563 [K10785]
  105546604: uncharacterized protein LOC105546604 [K10785]
  105546662: uncharacterized protein LOC105546662 [K10785]
  105546668: uncharacterized protein LOC105546668 [K10785]
  PPP2R3C (105550174): serine/threonine-protein phosphatase 2A regulatory subunit B'' subunit gamma [K11583]
  PPP2R3A (105553868): serine/threonine-protein phosphatase 2A regulatory subunit B'' subunit alpha isoform X1 [K11583]
  PPP2R5A (105536391): serine/threonine-protein phosphatase 2A 56 kDa regulatory subunit alpha isoform [K11584]
  PPP2R5E (105538435): serine/threonine-protein phosphatase 2A 56 kDa regulatory subunit epsilon isoform isoform X1 [K11584]
  PPP2R5D (105544321): serine/threonine-protein phosphatase 2A 56 kDa regulatory subunit delta isoform isoform X1 [K11584]
  PPP2R5C (105547866): serine/threonine-protein phosphatase 2A 56 kDa regulatory subunit gamma isoform isoform X1 [K11584]
  PPP2R5B (105549120): serine/threonine-protein phosphatase 2A 56 kDa regulatory subunit beta isoform [K11584]
  105551588: serine/threonine-protein phosphatase 2A 56 kDa regulatory subunit gamma isoform-like isoform X1 [K11584]
  DLG1 (105545916): disks large homolog 1 isoform X1 [K12076]
  NFATC2 (105538293): nuclear factor of activated T-cells, cytoplasmic 2 [K17332]
  NFATC3 (105552369): nuclear factor of activated T-cells, cytoplasmic 3 [K17333]
  PRKCQ (105535716): protein kinase C theta type isoform X1 [K18052; EC 2.7.11.13]
  CBLB (105550372): E3 ubiquitin-protein ligase CBL-B isoform X1 [K22517; EC 2.3.2.27]

The pathway described above: T cell receptor signaling pathway - Mandrillus leucophaeus (drill)
KEGG pathway mleu04660
Class: Organismal Systems > Immune system
